Organism: Legionella brunensis. Proteins placed by automatic annotation (unreviewed entries).

Sub-pathway: AMP from ADP
Step 1 of 1: adenylate kinase (EC 2.7.4.3). Genes: adk (Lbru_2629, A0A0W0S5F5)
  AMP + ATP = 2 ADP [RHEA:12973]

Pathway: AMP biosynthesis via salvage pathway (purine metabolism) in Legionella brunensis.
